One subsystem of EMBL GEMs Rhodobacter vinaykumarii DSM 18714, a genome-scale metabolic model of Rhodobacter vinaykumarii DSM 18714: 20 reactions and 19 genes.
The model file names no subsystems; reactions are grouped by the subsystem or pathway that their identifiers have in BiGG, VMH, KEGG or MetaCyc, so a group may be only a fragment of its pathway.

reaction | equation | compartment | EC | gene rule | PMID
Adenylosuccinate synthase | L-Aspartate + GTP + IMP -> N6-(1,2-Dicarboxyethyl)-AMP + GDP + 2 H+ + Phosphate | cytosol | 6.3.4.4 | WP_076363256.1 | -
Adenylsuccinate lyase | N6-(1,2-Dicarboxyethyl)-AMP <-> AMP + Fumarate | cytosol | 4.3.2.2 | WP_076363461.1 | -
Adenylosuccinate lyase | (S)-2-[5-Amino-1-(5-phospho-D-ribosyl)imidazole-4-carboxamido]succinate <-> 5-Amino-1-(5-Phospho-D-ribosyl)imidazole-4-carboxamide + Fumarate | cytosol | 4.3.2.2 | WP_076363461.1 | -
Phosphoribosylaminoimidazolecarboxamide formyltransferase | 10-Formyltetrahydrofolate + 5-Amino-1-(5-Phospho-D-ribosyl)imidazole-4-carboxamide <-> 5-Formamido-1-(5-phospho-D-ribosyl)imidazole-4-carboxamide + 5,6,7,8-Tetrahydrofolate | cytosol | 2.1.2.3 | WP_076364023.1 | -
IMP cyclohydrolase | H2O + IMP <-> 5-Formamido-1-(5-phospho-D-ribosyl)imidazole-4-carboxamide | cytosol | 3.5.4.10 | WP_076364023.1 | -
Phosphoribosylglycinamide formyltransferase | 10-Formyltetrahydrofolate + N1-(5-Phospho-D-ribosyl)glycinamide <-> N2-Formyl-N1-(5-phospho-D-ribosyl)glycinamide + H+ + 5,6,7,8-Tetrahydrofolate | cytosol | 2.1.2.2 | WP_076363062.1 | -
Phosphoribosylformylglycinamidine synthase | ATP + N2-Formyl-N1-(5-phospho-D-ribosyl)glycinamide + L-Glutamine + H2O -> ADP + 2-(Formamido)-N1-(5-phospho-D-ribosyl)acetamidine + L-Glutamate + H+ + Phosphate | cytosol | 6.3.5.3 | WP_076366590.1 | -
Phosphoribosylaminoimidazole synthase | ATP + 2-(Formamido)-N1-(5-phospho-D-ribosyl)acetamidine -> ADP + 5-amino-1-(5-phospho-D-ribosyl)imidazole + 2 H+ + Phosphate | cytosol | 6.3.3.1 | WP_076363063.1 | -
Aspartate carbamoyltransferase | L-Aspartate + Carbamoyl phosphate -> N-Carbamoyl-L-aspartate + H+ + Phosphate | cytosol | 2.1.3.2 | WP_076365791.1 | -
Dihydroorotase | (S)-Dihydroorotate + H2O <-> N-Carbamoyl-L-aspartate + H+ | cytosol | 3.5.2.3 | WP_076365793.1 or WP_076365827.1 | -
CTP synthase (glutamine) | ATP + L-Glutamine + H2O + UTP -> ADP + CTP + L-Glutamate + 2 H+ + Phosphate | cytosol | 6.3.4.2 | WP_076363257.1 | -
Dihydoorotic acid dehydrogenase (quinone8) | (S)-Dihydroorotate + Ubiquinone-8 -> Orotate + Ubiquinol-8 | cytosol | - | - | -
Orotate phosphoribosyltransferase | Orotidine 5'-phosphate + Diphosphate <-> Orotate + 5-Phospho-alpha-D-ribose 1-diphosphate | cytosol | 2.4.2.10 | WP_076365829.1 | -
Glutamine phosphoribosyldiphosphate amidotransferase | L-Glutamine + H2O + 5-Phospho-alpha-D-ribose 1-diphosphate -> L-Glutamate + Diphosphate + 5-Phospho-beta-D-ribosylamine | cytosol | 2.4.2.14 | WP_076365847.1 | -
Phosphoribosylglycinamide synthase | ATP + Glycine + 5-Phospho-beta-D-ribosylamine <-> ADP + N1-(5-Phospho-D-ribosyl)glycinamide + H+ + Phosphate | cytosol | 6.3.4.13 | WP_076363063.1 or WP_076364499.1 | -
IMP dehydrogenase | H2O + IMP + NAD+ -> H+ + NADH + Xanthosine 5'-phosphate | cytosol | 1.1.1.205 | WP_076363538.1 or WP_076365064.1 | -
GMP synthase | ATP + Ammonium + Xanthosine 5'-phosphate -> AMP + GMP + 2 H+ + Diphosphate | cytosol | 6.3.5.2 | WP_076363286.1 | -
GMP synthase | ATP + L-Glutamine + H2O + Xanthosine 5'-phosphate -> AMP + L-Glutamate + GMP + 2 H+ + Diphosphate | cytosol | 6.3.5.2 | WP_076363286.1 or WP_076365306.1 | -
Orotidine-5'-phosphate decarboxylase | H+ + Orotidine 5'-phosphate -> CO2 + UMP | cytosol | 4.1.1.23 | WP_076367100.1 | -
Phosphoribosylaminoimidazolesuccinocarboxamide synthase | 5-amino-1-(5-phospho-D-ribosyl)imidazole-4-carboxylate + L-Aspartate + ATP -> (S)-2-[5-Amino-1-(5-phospho-D-ribosyl)imidazole-4-carboxamido]succinate + ADP + H+ + Phosphate | cytosol | 6.3.2.6 | WP_076366667.1 | -

Genes: WP_076363461.1, WP_076363256.1, WP_076364023.1, WP_076365791.1, WP_076363257.1, WP_076365793.1, WP_076365827.1, WP_076363062.1, WP_076365847.1, WP_076363286.1, WP_076365306.1, WP_076363538.1, WP_076365064.1, WP_076367100.1, WP_076365829.1, WP_076363063.1, WP_076364499.1, WP_076366667.1, WP_076366590.1

Subsystem: Purine and Pyrimidine Biosynthesis